One subsystem of EMBL GEMs Mesoflavibacter zeaxanthinifaciens S86, a genome-scale metabolic model of Mesoflavibacter zeaxanthinifaciens S86: 92 reactions and 11 genes.
The model file names no subsystems; reactions are grouped by the subsystem or pathway that their identifiers have in BiGG, VMH, KEGG or MetaCyc, so a group may be only a fragment of its pathway.

reaction | equation | compartment | EC | gene rule | PMID
2-acyl-glycerophospho-glycerol acyltransferase (n-C14:0) | 2-Acyl-sn-glycero-3-phosphoglycerol (n-C14:0) + ATP + Tetradecanoate (n-C14:0) → AMP + Phosphatidylglycerol (ditetradecanoyl, n-C14:0) + Diphosphate | cytosol | - | - | -
2-acyl-glycerophospho-glycerol acyltransferase (n-C18:0) | 2-Acyl-sn-glycero-3-phosphoglycerol (n-C18:0) + ATP + Octadecanoate (n-C18:0) → AMP + Phosphatidylglycerol (dioctadecanoyl, n-C18:0) + Diphosphate | cytosol | - | - | -
2-acyl-glycerophospho-glycerol acyltransferase (n-C18:1) | 2-Acyl-sn-glycero-3-phosphoglycerol (n-C18:1) + ATP + Octadecenoate (n-C18:1) → AMP + Phosphatidylglycerol (dioctadec-11-enoyl, n-C18:1) + Diphosphate | cytosol | - | - | -
Glycerophosphodiester phosphodiesterase (Glycerophosphoethanolamine) | Sn-Glycero-3-phosphoethanolamine + H2O → Ethanolamine + Glycerol 3-phosphate + H+ | cytosol | 3.1.4.46 | WP_010516914.1 or WP_010518171.1 | -
Glycerol-3-phosphate acyltransferase (C12:0) | Dodecanoyl-ACP (n-C12:0ACP) + Glycerol 3-phosphate → 1-dodecanoyl-sn-glycerol 3-phosphate + Acyl carrier protein | cytosol | 2.3.1.15 | - | -
1-tetradecanoyl-sn-glycerol 3-phosphate O-acyltransferase (n-C12:0) | 1-dodecanoyl-sn-glycerol 3-phosphate + Dodecanoyl-ACP (n-C12:0ACP) → Acyl carrier protein + 1,2-didodecanoyl-sn-glycerol 3-phosphate | cytosol | 2.3.1.51 | WP_010516205.1 | -
CDP-diacylglycerol synthetase (n-C12:0) | CTP + H+ + 1,2-didodecanoyl-sn-glycerol 3-phosphate → CDP-1,2-didodecanoylglycerol + Diphosphate | cytosol | 2.7.7.41 | WP_010519860.1 or WP_010520139.1 | -
Phosphatidylglycerol synthase (n-C12:0) | CDP-1,2-didodecanoylglycerol + Glycerol 3-phosphate → CMP + H+ + Phosphatidylglycerophosphate (didodecanoyl, n-C12:0) | cytosol | 2.7.8.5 | - | -
Phosphatidylglycerol phosphate phosphatase (n-C14:0) | H2O + Phosphatidylglycerophosphate (didodecanoyl, n-C12:0) → Phosphatidylglycerol (didodecanoyl, n-C12:0) + Phosphate | cytosol | 3.1.3.27 | - | -
Phosphatidylserine syntase (n-C12:0) | CDP-1,2-didodecanoylglycerol + L-Serine → CMP + H+ + Phosphatidylserine (didodecanoyl, n-C12:0) | cytosol | 2.7.8.8 | WP_010520095.1 | -
Phosphatidylserine decarboxylase (n-C12:0) | H+ + Phosphatidylserine (didodecanoyl, n-C12:0) → CO2 + Phosphatidylethanolamine (didodecanoyl, n-C12:0) | cytosol | 4.1.1.65 | WP_010519861.1 | -
Glycerol-3-phosphate acyltransferase (C14:0) | Glycerol 3-phosphate + Myristoyl-ACP (n-C14:0ACP) → 1-tetradecanoyl-sn-glycerol 3-phosphate + Acyl carrier protein | cytosol | 2.3.1.15 | - | -
1-tetradecanoyl-sn-glycerol 3-phosphate O-acyltransferase (n-C14:0) | 1-tetradecanoyl-sn-glycerol 3-phosphate + Myristoyl-ACP (n-C14:0ACP) → Acyl carrier protein + 1,2-ditetradecanoyl-sn-glycerol 3-phosphate | cytosol | 2.3.1.51 | - | -
CDP-diacylglycerol synthetase (n-C14:0) | CTP + H+ + 1,2-ditetradecanoyl-sn-glycerol 3-phosphate → CDP-1,2-ditetradecanoylglycerol + Diphosphate | cytosol | 2.7.7.41 | WP_010519860.1 or WP_010520139.1 | -
Phosphatidylserine syntase (n-C14:0) | CDP-1,2-ditetradecanoylglycerol + L-Serine → CMP + H+ + Phosphatidylserine (ditetradecanoyl, n-C14:0) | cytosol | - | WP_010520095.1 | -
Phosphatidylserine decarboxylase (n-C14:0) | H+ + Phosphatidylserine (ditetradecanoyl, n-C14:0) → CO2 + Phosphatidylethanolamine (ditetradecanoyl, n-C14:0) | cytosol | - | WP_010519861.1 | -
Phosphatidate phosphatase (n-C14:0) | H2O + 1,2-ditetradecanoyl-sn-glycerol 3-phosphate → 1,2-Diacyl-sn-glycerol (ditetradecanoyl, n-C14:0) + Phosphate | cytosol | - | - | -
Diacylglycerol kinase (n-C14:0) | 1,2-Diacyl-sn-glycerol (ditetradecanoyl, n-C14:0) + ATP → ADP + H+ + 1,2-ditetradecanoyl-sn-glycerol 3-phosphate | cytosol | - | - | -
Glycerol-3-phosphate acyltransferase (C14:1) | Glycerol 3-phosphate + Cis-tetradec-7-enoyl-[acyl-carrier protein] (n-C14:1) → 1-tetradec-7-enoyl-sn-glycerol 3-phosphate + Acyl carrier protein | cytosol | 2.3.1.15 | - | -
1-tetradec-7-enoyl-sn-glycerol 3-phosphate O-acyltransferase (n-C14:1) | 1-tetradec-7-enoyl-sn-glycerol 3-phosphate + Cis-tetradec-7-enoyl-[acyl-carrier protein] (n-C14:1) → Acyl carrier protein + 1,2-ditetradec-7-enoyl-sn-glycerol 3-phosphate | cytosol | 2.3.1.51 | - | -
CDP-diacylglycerol synthetase (n-C14:1) | CTP + H+ + 1,2-ditetradec-7-enoyl-sn-glycerol 3-phosphate → CDP-1,2-ditetradec-7-enoylglycerol + Diphosphate | cytosol | 2.7.7.41 | WP_010519860.1 | -
Phosphatidylglycerol synthase (n-C14:1) | CDP-1,2-ditetradec-7-enoylglycerol + Glycerol 3-phosphate → CMP + H+ + Phosphatidylglycerophosphate (ditetradec-7-enoyl, n-C14:1) | cytosol | - | - | -
Phosphatidylglycerol phosphate phosphatase (n-C14:1) | H2O + Phosphatidylglycerophosphate (ditetradec-7-enoyl, n-C14:1) → Phosphatidylglycerol (ditetradec-7-enoyl, n-C14:1) + Phosphate | cytosol | - | - | -
Phosphatidylserine syntase (n-C14:1) | CDP-1,2-ditetradec-7-enoylglycerol + L-Serine → CMP + H+ + Phosphatidylserine (ditetradec-7-enoyl, n-C14:1) | cytosol | - | - | -
Phosphatidylserine decarboxylase (n-C14:1) | H+ + Phosphatidylserine (ditetradec-7-enoyl, n-C14:1) → CO2 + Phosphatidylethanolamine (ditetradec-7-enoyl, n-C14:1) | cytosol | - | WP_010519861.1 | -
Glycerol-3-phosphate acyltransferase (C16:0) | Glycerol 3-phosphate + Palmitoyl-ACP (n-C16:0ACP) → 1-hexadecanoyl-sn-glycerol 3-phosphate + Acyl carrier protein | cytosol | 2.3.1.15 | - | -
1-hexadecanoyl-sn-glycerol 3-phosphate O-acyltransferase (n-C16:0) | 1-hexadecanoyl-sn-glycerol 3-phosphate + Palmitoyl-ACP (n-C16:0ACP) → Acyl carrier protein + 1,2-dihexadecanoyl-sn-glycerol 3-phosphate | cytosol | 2.3.1.51 | WP_010516205.1 or WP_010518777.1 | -
CDP-diacylglycerol synthetase (n-C16:0) | CTP + H+ + 1,2-dihexadecanoyl-sn-glycerol 3-phosphate → CDP-1,2-dihexadecanoylglycerol + Diphosphate | cytosol | 2.7.7.41 | WP_010519860.1 or WP_010520139.1 | -
Phosphatidylglycerol synthase (n-C16:0) | CDP-1,2-dihexadecanoylglycerol + Glycerol 3-phosphate → CMP + H+ + Phosphatidylglycerophosphate (dihexadecanoyl, n-C16:0) | cytosol | 2.7.8.5 | - | -
Phosphatidylglycerol phosphate phosphatase (n-C16:0) | H2O + Phosphatidylglycerophosphate (dihexadecanoyl, n-C16:0) → Phosphatidylglycerol (dihexadecanoyl, n-C16:0) + Phosphate | cytosol | 3.1.3.27 | - | -
Phosphatidylserine syntase (n-C16:0) | CDP-1,2-dihexadecanoylglycerol + L-Serine → CMP + H+ + Phosphatidylserine (dihexadecanoyl, n-C16:0) | cytosol | 2.7.8.8 | WP_010520095.1 | -
Phosphatidylserine decarboxylase (n-C16:0) | H+ + Phosphatidylserine (dihexadecanoyl, n-C16:0) → CO2 + Phosphatidylethanolamine (dihexadecanoyl, n-C16:0) | cytosol | 4.1.1.65 | WP_010519861.1 | -
Glycerol-3-phosphate acyltransferase (C16:1) | Glycerol 3-phosphate + Cis-hexadec-9-enoyl-[acyl-carrier protein] (n-C16:1) → 1-hexadec-9-enoyl-sn-glycerol 3-phosphate + Acyl carrier protein | cytosol | 2.3.1.15 | - | -
1-hexadec-7-enoyl-sn-glycerol 3-phosphate O-acyltransferase (n-C16:1) | 1-hexadec-9-enoyl-sn-glycerol 3-phosphate + Cis-hexadec-9-enoyl-[acyl-carrier protein] (n-C16:1) → Acyl carrier protein + 1,2-dihexadec-9-enoyl-sn-glycerol 3-phosphate | cytosol | 2.3.1.51 | WP_010516205.1 | -
CDP-diacylglycerol synthetase (n-C16:1) | CTP + H+ + 1,2-dihexadec-9-enoyl-sn-glycerol 3-phosphate → CDP-1,2-dihexadec-9-enoylglycerol + Diphosphate | cytosol | 2.7.7.41 | WP_010519860.1 or WP_010520139.1 | -
Phosphatidylglycerol synthase (n-C16:1) | CDP-1,2-dihexadec-9-enoylglycerol + Glycerol 3-phosphate → CMP + H+ + Phosphatidylglycerophosphate (dihexadec-9-enoyl, n-C16:1) | cytosol | 2.7.8.5 | - | -
Phosphatidylglycerol phosphate phosphatase (n-C16:1) | H2O + Phosphatidylglycerophosphate (dihexadec-9-enoyl, n-C16:1) → Phosphatidylglycerol (dihexadec-9-enoyl, n-C16:1) + Phosphate | cytosol | 3.1.3.27 | - | -
Phosphatidylserine syntase (n-C16:1) | CDP-1,2-dihexadec-9-enoylglycerol + L-Serine → CMP + H+ + Phosphatidylserine (dihexadec-9-enoyl, n-C16:1) | cytosol | 2.7.8.8 | WP_010520095.1 | -
Phosphatidylserine decarboxylase (n-C16:1) | H+ + Phosphatidylserine (dihexadec-9-enoyl, n-C16:1) → CO2 + Phosphatidylethanolamine (dihexadec-9enoyl, n-C16:1) | cytosol | 4.1.1.65 | WP_010519861.1 | -
Glycerol-3-phosphate acyltransferase (C18:0) | Glycerol 3-phosphate + Octadecanoyl-ACP (n-C18:0ACP) → 1-octadecanoyl-sn-glycerol 3-phosphate + Acyl carrier protein | cytosol | 2.3.1.15 | - | -
1-octadecanoyl-sn-glycerol 3-phosphate O-acyltransferase (n-C18:0) | 1-octadecanoyl-sn-glycerol 3-phosphate + Octadecanoyl-ACP (n-C18:0ACP) → Acyl carrier protein + 1,2-dioctadecanoyl-sn-glycerol 3-phosphate | cytosol | 2.3.1.51 | WP_010516205.1 | -
CDP-diacylglycerol synthetase (n-C18:0) | CTP + H+ + 1,2-dioctadecanoyl-sn-glycerol 3-phosphate → CDP-1,2-dioctadecanoylglycerol + Diphosphate | cytosol | 2.7.7.41 | WP_010519860.1 or WP_010520139.1 | -
Phosphatidylserine syntase (n-C18:0) | CDP-1,2-dioctadecanoylglycerol + L-Serine → CMP + H+ + Phosphatidylserine (dioctadecanoyl, n-C18:0) | cytosol | 2.7.8.8 | WP_010520095.1 | -
Phosphatidylserine decarboxylase (n-C18:0) | H+ + Phosphatidylserine (dioctadecanoyl, n-C18:0) → CO2 + Phosphatidylethanolamine (dioctadecanoyl, n-C18:0) | cytosol | 4.1.1.65 | WP_010519861.1 | -
Glycerol-3-phosphate acyltransferase (C18:1) | Glycerol 3-phosphate + Cis-octadec-11-enoyl-[acyl-carrier protein] (n-C18:1) → 1-octadec-11-enoyl-sn-glycerol 3-phosphate + Acyl carrier protein | cytosol | 2.3.1.15 | - | -
1-octadec-7-enoyl-sn-glycerol 3-phosphate O-acyltransferase (n-C18:1) | 1-octadec-11-enoyl-sn-glycerol 3-phosphate + Cis-octadec-11-enoyl-[acyl-carrier protein] (n-C18:1) → Acyl carrier protein + 1,2-dioctadec-11-enoyl-sn-glycerol 3-phosphate | cytosol | 2.3.1.51 | WP_010516205.1 | -
CDP-diacylglycerol synthetase (n-C18:1) | CTP + H+ + 1,2-dioctadec-11-enoyl-sn-glycerol 3-phosphate → CDP-1,2-dioctadec-11-enoylglycerol + Diphosphate | cytosol | 2.7.7.41 | WP_010519860.1 or WP_010520139.1 | -
Phosphatidylserine syntase (n-C18:1) | CDP-1,2-dioctadec-11-enoylglycerol + L-Serine → CMP + H+ + Phosphatidylserine (dioctadec-11-enoyl, n-C18:1) | cytosol | 2.7.8.8 | WP_010520095.1 | -
Phosphatidylserine decarboxylase (n-C18:1) | H+ + Phosphatidylserine (dioctadec-11-enoyl, n-C18:1) → CO2 + Phosphatidylethanolamine (dioctadec-11-enoyl, n-C18:1) | cytosol | 4.1.1.65 | WP_010519861.1 | -
Glycerol-3-phosphate dehydrogenase (NAD) | Glycerol 3-phosphate + NAD+ ⇌ Dihydroxyacetone phosphate + H+ + NADH | cytosol | 1.1.1.94 | WP_010519621.1 | -
Glycerol 3 phosphate dehydrogenase  menaquinone 7 | Glycerol 3-phosphate + Menaquinone 7 → Dihydroxyacetone phosphate + Menaquinol 7 | cytosol | - | WP_010519638.1 | -
Glycerophosphodiester phosphodiesterase (Glycerophosphoglycerol) | Glycerophosphoglycerol + H2O → Glycerol + Glycerol 3-phosphate + H+ | cytosol | 3.1.4.46 | WP_010516914.1 or WP_010518171.1 | -
Phospholipase A1 (phosphatidylglycerol, n-C14:0) (periplasm) | H2O + Phosphatidylglycerol (ditetradecanoyl, n-C14:0) → 2-Acyl-sn-glycero-3-phosphoglycerol (n-C14:0) + H+ + Tetradecanoate (n-C14:0) | periplasm | - | - | -
Phospholipase A1 (phosphatidylglycerol, n-C18:0) (periplasm) | H2O + Phosphatidylglycerol (dioctadecanoyl, n-C18:0) → 2-Acyl-sn-glycero-3-phosphoglycerol (n-C18:0) + H+ + Octadecanoate (n-C18:0) | periplasm | - | - | -
Phospholipase A1 (phosphatidylglycerol, n-C18:1) (periplasm) | H2O + Phosphatidylglycerol (dioctadec-11-enoyl, n-C18:1) → 2-Acyl-sn-glycero-3-phosphoglycerol (n-C18:1) + H+ + Octadecenoate (n-C18:1) | periplasm | - | - | -
Phospholipase A2 (phosphatidate, n-C12:0) (periplasm) | H2O + 1,2-didodecanoyl-sn-glycerol 3-phosphate → 1-dodecanoyl-sn-glycerol 3-phosphate + Dodecanoate (n-C12:0) + H+ | periplasm | 3.1.1.4 | - | -
Lysophospholipase L1 (2-acylglycerophosphotidate, n-C12:0) (periplasm) | 1-dodecanoyl-sn-glycerol 3-phosphate + H2O → Dodecanoate (n-C12:0) + Glycerol 3-phosphate + H+ | periplasm | 3.1.1.5 | WP_010516792.1 | -
Phospholipase A2 (phosphatidate, n-C14:0) (periplasm) | H2O + 1,2-ditetradecanoyl-sn-glycerol 3-phosphate → 1-tetradecanoyl-sn-glycerol 3-phosphate + H+ + Tetradecanoate (n-C14:0) | periplasm | 3.1.1.4 | - | -
Lysophospholipase L1 (2-acylglycerophosphotidate, n-C14:0) (periplasm) | 1-tetradecanoyl-sn-glycerol 3-phosphate + H2O → Glycerol 3-phosphate + H+ + Tetradecanoate (n-C14:0) | periplasm | 3.1.1.5 | WP_010516792.1 | -
Phospholipase A2 (phosphatidate, n-C14:1) (periplasm) | H2O + 1,2-ditetradec-7-enoyl-sn-glycerol 3-phosphate → 1-tetradec-7-enoyl-sn-glycerol 3-phosphate + H+ + Tetradecenoate (n-C14:1) | periplasm | 3.1.1.4 | - | -
Lysophospholipase L1 (2-acylglycerophosphotidate, n-C14:1) (periplasm) | 1-tetradec-7-enoyl-sn-glycerol 3-phosphate + H2O → Glycerol 3-phosphate + H+ + Tetradecenoate (n-C14:1) | periplasm | 3.1.1.5 | WP_010516792.1 | -
Phospholipase A2 (phosphatidate, n-C16:0) (periplasm) | H2O + 1,2-dihexadecanoyl-sn-glycerol 3-phosphate → 1-hexadecanoyl-sn-glycerol 3-phosphate + H+ + Hexadecanoate (n-C16:0) | periplasm | 3.1.1.4 | - | -
Lysophospholipase L1 (2-acylglycerophosphotidate, n-C16:0) (periplasm) | 1-hexadecanoyl-sn-glycerol 3-phosphate + H2O → Glycerol 3-phosphate + H+ + Hexadecanoate (n-C16:0) | periplasm | 3.1.1.5 | WP_010516792.1 | -
Phospholipase A2 (phosphatidate, n-C16:1) (periplasm) | H2O + 1,2-dihexadec-9-enoyl-sn-glycerol 3-phosphate → 1-hexadec-9-enoyl-sn-glycerol 3-phosphate + H+ + Hexadecenoate (n-C16:1) | periplasm | - | - | -
Lysophospholipase L1 (2-acylglycerophosphotidate, n-C16:1) (periplasm) | 1-hexadec-9-enoyl-sn-glycerol 3-phosphate + H2O → Glycerol 3-phosphate + H+ + Hexadecenoate (n-C16:1) | periplasm | - | WP_010516792.1 | -
Phospholipase A2 (phosphatidate, n-C18:0) (periplasm) | H2O + 1,2-dioctadecanoyl-sn-glycerol 3-phosphate → 1-octadecanoyl-sn-glycerol 3-phosphate + H+ + Octadecanoate (n-C18:0) | periplasm | 3.1.1.4 | - | -
Lysophospholipase L1 (2-acylglycerophosphotidate, n-C18:0) (periplasm) | 1-octadecanoyl-sn-glycerol 3-phosphate + H2O → Glycerol 3-phosphate + H+ + Octadecanoate (n-C18:0) | periplasm | 3.1.1.5 | WP_010516792.1 | -
Phospholipase A2 (phosphatidate, n-C18:1) (periplasm) | H2O + 1,2-dioctadec-11-enoyl-sn-glycerol 3-phosphate → 1-octadec-11-enoyl-sn-glycerol 3-phosphate + H+ + Octadecenoate (n-C18:1) | periplasm | - | - | -
Lysophospholipase L1 (2-acylglycerophosphotidate, n-C18:1) (periplasm) | 1-octadec-11-enoyl-sn-glycerol 3-phosphate + H2O → Glycerol 3-phosphate + H+ + Octadecenoate (n-C18:1) | periplasm | - | WP_010516792.1 | -
Phospholipase A2 (phosphatidylethanolamine, n-C12:0) (periplasm) | H2O + Phosphatidylethanolamine (didodecanoyl, n-C12:0) → 1-Acyl-sn-glycero-3-phosphoethanolamine (n-C12:0) + Dodecanoate (n-C12:0) + H+ | periplasm | - | - | -
Lysophospholipase L1 (2-acylglycerophosphoethanolamine, n-C12:0) (periplasm) | 1-Acyl-sn-glycero-3-phosphoethanolamine (n-C12:0) + H2O → Dodecanoate (n-C12:0) + Sn-Glycero-3-phosphoethanolamine + H+ | periplasm | - | WP_010516792.1 | -
Phospholipase A2 (phosphatidylethanolamine, n-C14:0) (periplasm) | H2O + Phosphatidylethanolamine (ditetradecanoyl, n-C14:0) → 1-Acyl-sn-glycero-3-phosphoethanolamine (n-C14:0) + H+ + Tetradecanoate (n-C14:0) | periplasm | - | - | -
Lysophospholipase L1 (2-acylglycerophosphoethanolamine, n-C14:0) (periplasm) | 1-Acyl-sn-glycero-3-phosphoethanolamine (n-C14:0) + H2O → Sn-Glycero-3-phosphoethanolamine + H+ + Tetradecanoate (n-C14:0) | periplasm | - | WP_010516792.1 | -
Phospholipase A2 (phosphatidylethanolamine, n-C14:1) (periplasm) | H2O + Phosphatidylethanolamine (ditetradec-7-enoyl, n-C14:1) → 1-Acyl-sn-glycero-3-phosphoethanolamine (n-C14:1) + H+ + Tetradecenoate (n-C14:1) | periplasm | - | - | -
Lysophospholipase L1 (2-acylglycerophosphoethanolamine, n-C14:1) (periplasm) | 1-Acyl-sn-glycero-3-phosphoethanolamine (n-C14:1) + H2O → Sn-Glycero-3-phosphoethanolamine + H+ + Tetradecenoate (n-C14:1) | periplasm | - | WP_010516792.1 | -
Phospholipase A2 (phosphatidylethanolamine, n-C16:0) (periplasm) | H2O + Phosphatidylethanolamine (dihexadecanoyl, n-C16:0) → 1-Acyl-sn-glycero-3-phosphoethanolamine (n-C16:0) + H+ + Hexadecanoate (n-C16:0) | periplasm | - | - | -
Lysophospholipase L1 (2-acylglycerophosphoethanolamine, n-C16:0) (periplasm) | 1-Acyl-sn-glycero-3-phosphoethanolamine (n-C16:0) + H2O → Sn-Glycero-3-phosphoethanolamine + H+ + Hexadecanoate (n-C16:0) | periplasm | - | WP_010516792.1 | -
Phospholipase A2 (phosphatidylethanolamine, n-C16:1) (periplasm) | H2O + Phosphatidylethanolamine (dihexadec-9enoyl, n-C16:1) → 1-Acyl-sn-glycero-3-phosphoethanolamine (n-C16:1) + H+ + Hexadecenoate (n-C16:1) | periplasm | - | - | -
Lysophospholipase L1 (2-acylglycerophosphoethanolamine, n-C16:1) (periplasm) | 1-Acyl-sn-glycero-3-phosphoethanolamine (n-C16:1) + H2O → Sn-Glycero-3-phosphoethanolamine + H+ + Hexadecenoate (n-C16:1) | periplasm | - | WP_010516792.1 | -
Phospholipase A2 (phosphatidylethanolamine, n-C18:0) (periplasm) | H2O + Phosphatidylethanolamine (dioctadecanoyl, n-C18:0) → 1-Acyl-sn-glycero-3-phosphoethanolamine (n-C18:0) + H+ + Octadecanoate (n-C18:0) | periplasm | - | - | -
Lysophospholipase L1 (2-acylglycerophosphoethanolamine, n-C18:0) (periplasm) | 1-Acyl-sn-glycero-3-phosphoethanolamine (n-C18:0) + H2O → Sn-Glycero-3-phosphoethanolamine + H+ + Octadecanoate (n-C18:0) | periplasm | - | WP_010516792.1 | -
Phospholipase A2 (phosphatidylethanolamine, n-C18:1) (periplasm) | H2O + Phosphatidylethanolamine (dioctadec-11-enoyl, n-C18:1) → 1-Acyl-sn-glycero-3-phosphoethanolamine (n-C18:1) + H+ + Octadecenoate (n-C18:1) | periplasm | - | - | -
Lysophospholipase L1 (2-acylglycerophosphoethanolamine, n-C18:1) (periplasm) | 1-Acyl-sn-glycero-3-phosphoethanolamine (n-C18:1) + H2O → Sn-Glycero-3-phosphoethanolamine + H+ + Octadecenoate (n-C18:1) | periplasm | - | WP_010516792.1 | -
Phospholipase A2 (phosphatidylglycerol, n-C12:0) (periplasm) | H2O + Phosphatidylglycerol (didodecanoyl, n-C12:0) → 1-Acyl-sn-glycero-3-phosphoglycerol (n-C12:0) + Dodecanoate (n-C12:0) + H+ | periplasm | - | - | -
Lysophospholipase L1 (2-acylglycerophosphoglycerol, n-C12:0) (periplasm) | 1-Acyl-sn-glycero-3-phosphoglycerol (n-C12:0) + H2O → Dodecanoate (n-C12:0) + Glycerophosphoglycerol + H+ | periplasm | - | WP_010516792.1 | -
Glycerophosphodiester phosphodiesterase (Glycerophosphoglycerol) | Glycerophosphoglycerol + H2O → Glycerol + Glycerol 3-phosphate + H+ | periplasm | 3.1.4.46 | - | -
Phospholipase A2 (phosphatidylglycerol, n-C14:1) (periplasm) | H2O + Phosphatidylglycerol (ditetradec-7-enoyl, n-C14:1) → 1-Acyl-sn-glycero-3-phosphoglycerol (n-C14:1) + H+ + Tetradecenoate (n-C14:1) | periplasm | - | - | -
Lysophospholipase L1 (2-acylglycerophosphoglycerol, n-C14:1) (periplasm) | 1-Acyl-sn-glycero-3-phosphoglycerol (n-C14:1) + H2O → Glycerophosphoglycerol + H+ + Tetradecenoate (n-C14:1) | periplasm | - | WP_010516792.1 | -
Phospholipase A2 (phosphatidylglycerol, n-C16:0) (periplasm) | H2O + Phosphatidylglycerol (dihexadecanoyl, n-C16:0) → 1-Acyl-sn-glycero-3-phosphoglycerol (n-C16:0) + H+ + Hexadecanoate (n-C16:0) | periplasm | - | - | -
Lysophospholipase L1 (2-acylglycerophosphoglycerol, n-C16:0) (periplasm) | 1-Acyl-sn-glycero-3-phosphoglycerol (n-C16:0) + H2O → Glycerophosphoglycerol + H+ + Hexadecanoate (n-C16:0) | periplasm | - | WP_010516792.1 | -
Phospholipase A2 (phosphatidylglycerol, n-C16:1) (periplasm) | H2O + Phosphatidylglycerol (dihexadec-9-enoyl, n-C16:1) → 1-Acyl-sn-glycero-3-phosphoglycerol (n-C16:1) + H+ + Hexadecenoate (n-C16:1) | periplasm | - | - | -
Lysophospholipase L1 (2-acylglycerophosphoglycerol, n-C16:1) (periplasm) | 1-Acyl-sn-glycero-3-phosphoglycerol (n-C16:1) + H2O → Glycerophosphoglycerol + H+ + Hexadecenoate (n-C16:1) | periplasm | - | WP_010516792.1 | -

Subsystem: Glycerophospholipid metabolism